Organism: Zoysia japonica ssp. nagirizaki
Source: MapMan bin assignment (PLAZA 5.0)

Genes assigned to this bin (11):
Zjn_sc00025.1.g04700.1.sm.mkhc, Zjn_sc00016.1.g00400.1.am.mkhc, Zjn_sc00002.1.g05030.1.sm.mkhc, Zjn_sc00012.1.g01750.1.sm.mkhc, Zjn_sc00043.1.g03710.1.sm.mkhc, Zjn_sc00003.1.g03600.1.sm.mkhc, Zjn_sc00031.1.g00230.1.am.mkhc, Zjn_sc00012.1.g06890.1.sm.mkhc, Zjn_sc00004.1.g13870.1.sm.mkhc, Zjn_sc00004.1.g05520.1.sm.mkhc, Zjn_sc00023.1.g06850.1.sm.mkhc

MapMan bin: Protein modification > phosphorylation > TKL protein kinase superfamily > LRR-VI protein kinase families > protein kinase (LRR-VI-2)
Identifier: 18.4.1.6.2
Parent bin: Protein modification > phosphorylation > TKL protein kinase superfamily > LRR-VI protein kinase families
